maker-scaffold00492-augustus-gene-0.38 targets
Castanea mollissima, PlantRegMap

Genes with the motif in their promoter (516):
g47139, maker-scaffold06064-snap-gene-0.15, g75624, g76100, g45614, g57614, g22425, augustus_masked-scaffold07798-abinit-gene-0.4, g38683, g48985, g36033, g17493, g53939, g7436, g18292, g44316, maker-scaffold04902-snap-gene-0.18, maker-scaffold10864-snap-gene-0.2, g15691, augustus_masked-scaffold03931-abinit-gene-0.3, g25547, g20736, g28428, maker-scaffold12490-snap-gene-0.3, g20320,
g871, g80311, g58866, g7256, snap_masked-scaffold14059-abinit-gene-0.3, g11179, maker-scaffold03715-snap-gene-0.15, g55125, maker-scaffold05549-augustus-gene-0.14, g74129, g8222, g3002, augustus_masked-scaffold03413-abinit-gene-0.0, g59089, g60327, augustus_masked-scaffold03622-abinit-gene-0.1, maker-scaffold12765-augustus-gene-0.11, g840, g55171, maker-scaffold07661-snap-gene-0.17, maker-scaffold11519-augustus-gene-0.3, g1601, augustus_masked-scaffold11903-abinit-gene-0.0, g40095, g66413,
g63680, maker-scaffold10918-snap-gene-0.10, g8627, maker-scaffold00553-snap-gene-0.47, g60730, maker-scaffold03161-snap-gene-0.17, g39690, maker-scaffold09423-augustus-gene-0.8, g32660, augustus_masked-scaffold14136-abinit-gene-0.1, g49922, g57370, g8461, snap_masked-scaffold05725-abinit-gene-0.14, g57060, maker-scaffold08205-augustus-gene-0.12, g33194, g25178, g31293, augustus_masked-scaffold29983-abinit-gene-0.0, snap_masked-scaffold00054-abinit-gene-0.14, g23563, augustus_masked-scaffold34793-abinit-gene-0.0, g63605, g47791,
augustus_masked-scaffold15374-abinit-gene-0.0, g63555, maker-scaffold01089-augustus-gene-0.35, maker-scaffold02767-augustus-gene-0.24, g39879, g34990, g61097, g8036, g79528, augustus_masked-scaffold05360-abinit-gene-0.4, g5644, g20135, g74455, snap_masked-scaffold11938-abinit-gene-0.3, g76322, g38873, g38295, g44271, g40305, maker-scaffold00640-snap-gene-0.50, g38546, snap_masked-scaffold01692-abinit-gene-0.18, g21513, maker-scaffold02719-augustus-gene-0.25, g38651,
g78753, g1702, augustus_masked-scaffold15828-abinit-gene-0.1, g25866, g61475, g43066, maker-scaffold00069-augustus-gene-1.62, g22083, maker-scaffold00547-snap-gene-0.30, maker-scaffold05789-snap-gene-0.17, augustus_masked-scaffold33564-abinit-gene-0.0, g2169, g66590, g38650, g48904, maker-scaffold05473-augustus-gene-0.12, maker-scaffold00848-snap-gene-0.40, g73112, g56834, g59229, g6578, g3577, maker-scaffold19921-augustus-gene-0.4, maker-scaffold05074-augustus-gene-0.18, g41111,
g8160, g44401, snap_masked-scaffold05834-abinit-gene-0.16, g43453, g75816, augustus_masked-scaffold08970-abinit-gene-0.0, maker-scaffold03778-snap-gene-0.22, maker-scaffold05840-snap-gene-0.21, g40201, maker-scaffold01774-snap-gene-0.31, maker-scaffold03703-augustus-gene-0.17, g1231, maker-scaffold08283-snap-gene-0.7, g34618, g31416, g12325, maker-scaffold00888-snap-gene-0.56, g36690, g43081, g39818, g43765, g6518, g60660, g39833, g18509,
g63671, g14999, maker-scaffold01684-snap-gene-0.34, g67341, maker-scaffold02421-augustus-gene-0.13, maker-scaffold01008-snap-gene-0.50, augustus_masked-scaffold00403-abinit-gene-0.4, g28655, g76617, maker-scaffold06683-snap-gene-0.18, g16409, maker-scaffold13880-snap-gene-0.6, g29692, g11921, g46509, g48120, g71005, g78282, g32987, augustus_masked-scaffold00745-abinit-gene-0.7, maker-scaffold03029-augustus-gene-0.30, g62794, g40896, g58373, g1235,
g55861, g24199, g37323, g53469, maker-scaffold11273-snap-gene-0.7, g12306, g13791, g19163, maker-scaffold13640-augustus-gene-0.3, g6613, g34483, augustus_masked-scaffold35855-abinit-gene-0.2, g27007, g36188, g13353, g12793, maker-scaffold06028-augustus-gene-0.5, g14758, augustus_masked-scaffold00974-abinit-gene-0.0, g46956, snap_masked-scaffold00047-abinit-gene-0.19, maker-scaffold32242-snap-gene-0.2, augustus_masked-scaffold11789-abinit-gene-0.0, g67851, g56529,
g22697, maker-scaffold10648-snap-gene-0.10, maker-scaffold07621-snap-gene-0.8, g20340, g36496, g67636, g15720, g49554, g5495, g48803, snap_masked-scaffold03955-abinit-gene-0.9, g76063, maker-scaffold06721-augustus-gene-0.10, g8447, g16610, snap_masked-scaffold02737-abinit-gene-0.14, g35011, maker-scaffold00232-augustus-gene-0.39, g71082, g19532, g7211, maker-scaffold01670-augustus-gene-0.29, maker-scaffold00344-augustus-gene-1.10, augustus_masked-scaffold01551-abinit-gene-0.12, augustus_masked-scaffold06745-abinit-gene-0.3,
augustus_masked-scaffold05270-abinit-gene-0.3, g1781, g39938, g39080, g47157, g36158, g49032, g16395, g32428, maker-scaffold01224-augustus-gene-0.27, g11959, maker-scaffold02536-augustus-gene-0.19, g76945, g9870, augustus_masked-scaffold37032-abinit-gene-0.0, maker-scaffold15950-snap-gene-0.6, maker-scaffold04941-augustus-gene-0.14, g24828, g70321, g18002, g71586, g25488, g63343, maker-scaffold06127-augustus-gene-0.14, augustus_masked-scaffold08473-abinit-gene-0.0,
maker-scaffold00003-augustus-gene-2.37, g71393, g21203, g4914, maker-scaffold02319-snap-gene-0.32, g47229, maker-scaffold00902-snap-gene-0.52, maker-scaffold18457-snap-gene-0.6, g8799, maker-scaffold02559-augustus-gene-0.24, g36038, maker-scaffold22799-snap-gene-0.5, g21777, g36166, maker-scaffold01833-augustus-gene-0.27, g36219, g631, maker-scaffold10072-augustus-gene-0.5, snap_masked-scaffold00497-abinit-gene-0.27, maker-scaffold01761-augustus-gene-0.25, g63441, g44934, g46108, g33423, maker-scaffold00302-augustus-gene-0.37,
maker-scaffold00880-snap-gene-0.43, g59334, maker-scaffold03038-augustus-gene-0.18, maker-scaffold12898-augustus-gene-0.7, g6935, g47054, g52340, g61119, maker-scaffold05595-snap-gene-0.13, g68270, g69042, g25857, g13678, augustus_masked-scaffold15100-abinit-gene-0.0, g10984, g38153, g55591, augustus_masked-scaffold04559-abinit-gene-0.7, snap_masked-scaffold13103-abinit-gene-0.6, g24173, g75894, g11091, augustus_masked-scaffold00284-abinit-gene-0.6, maker-scaffold04730-augustus-gene-0.13, maker-scaffold05166-augustus-gene-0.16,
maker-scaffold05773-augustus-gene-0.9, g74599, g35122, g72923, g59331, g25313, g42169, maker-scaffold07603-augustus-gene-0.9, g32335, g13688, g32033, maker-scaffold15994-augustus-gene-0.4, g38968, g28481, g37472, g49079, g23809, maker-scaffold08240-augustus-gene-0.10, maker-scaffold12596-snap-gene-0.4, g36329, maker-scaffold03218-snap-gene-0.22, g3768, g71826, maker-scaffold03975-snap-gene-0.23, g12203,
g44185, maker-scaffold01898-augustus-gene-0.31, maker-scaffold01688-snap-gene-0.34, g47997, g68596, maker-scaffold01145-augustus-gene-0.28, maker-scaffold01140-snap-gene-0.43, g21514, maker-scaffold05464-augustus-gene-0.18, g55117, g77522, g35951, maker-scaffold02562-augustus-gene-0.23, g31854, g42303, g26996, maker-scaffold02077-snap-gene-0.44, g24690, maker-scaffold26381-snap-gene-0.0, g26526, g30702, maker-scaffold11678-snap-gene-0.10, maker-scaffold00191-augustus-gene-0.23, augustus_masked-scaffold02268-abinit-gene-0.1, g15121,
g5597, g60395, g72302, g33410, g53484, g42412, g14778, maker-scaffold00765-snap-gene-0.26, g51950, maker-scaffold06363-snap-gene-0.17, g52978, g98, maker-scaffold26363-snap-gene-0.3, g19854, g37755, g34328, maker-scaffold04884-augustus-gene-0.19, maker-scaffold04297-snap-gene-0.16, maker-scaffold07614-augustus-gene-0.14, g77523, g61911, maker-scaffold04456-augustus-gene-0.10, maker-scaffold07632-snap-gene-0.23, maker-scaffold00487-augustus-gene-0.33, g68862,
maker-scaffold02722-snap-gene-0.23, augustus_masked-scaffold00874-abinit-gene-0.0, g44254, maker-scaffold38417-snap-gene-0.3, augustus_masked-scaffold01570-abinit-gene-0.12, g63402, augustus_masked-scaffold00552-abinit-gene-0.1, g48490, maker-scaffold00371-snap-gene-0.30, g19592, g68356, g66361, snap_masked-scaffold00100-abinit-gene-1.34, g3634, g43382, maker-scaffold02211-snap-gene-0.35, g64982, g58254, maker-scaffold01324-augustus-gene-0.41, g15303, g34977, maker-scaffold20706-snap-gene-0.5, g77607, g18688, g1001,
g35561, snap_masked-scaffold20403-abinit-gene-0.2, g18697, g63981, maker-scaffold00036-augustus-gene-1.34, g59453, maker-scaffold06842-snap-gene-0.10, g36074, augustus_masked-scaffold06028-abinit-gene-0.2, g50828, g23424, g41967, g38969, g37596, maker-scaffold04324-snap-gene-0.13, g12390, maker-scaffold07852-snap-gene-0.7, maker-scaffold01019-snap-gene-0.37, g62875, augustus_masked-scaffold00443-abinit-gene-0.4, maker-scaffold01180-augustus-gene-0.32, g73868, g1377, maker-scaffold01259-augustus-gene-0.31, g31163,
g42614, g44111, maker-scaffold24755-augustus-gene-0.4, maker-scaffold14667-snap-gene-0.5, g7711, g18384, g3579, g26688, g4857, g5488, g16027, g6439, g1300, snap_masked-scaffold15802-abinit-gene-0.2, augustus_masked-scaffold02107-abinit-gene-0.2, g4352, g715, augustus_masked-scaffold07917-abinit-gene-0.1, g14456, g14304, g5143, augustus_masked-scaffold07569-abinit-gene-0.3, g39834, augustus_masked-scaffold04573-abinit-gene-0.7, g9725,
maker-scaffold04638-snap-gene-0.14, g62570, g62492, g19738, g41966, maker-scaffold02688-snap-gene-0.29, maker-scaffold18698-snap-gene-0.4, maker-scaffold13835-augustus-gene-0.3, g78217, maker-scaffold01482-augustus-gene-0.24, maker-scaffold27234-augustus-gene-0.2, g4512, g39916, g4840, g37513, maker-scaffold00427-augustus-gene-0.41, augustus_masked-scaffold33255-abinit-gene-0.0, g30708, g24026, g39127, maker-scaffold02527-snap-gene-0.18, g62249, snap_masked-scaffold01585-abinit-gene-0.19, g62516, augustus_masked-scaffold17963-abinit-gene-0.0,
maker-scaffold00960-snap-gene-0.42, g58554, g66399, augustus_masked-scaffold07167-abinit-gene-0.0, g67295, g21446, maker-scaffold04535-augustus-gene-0.16, maker-scaffold02696-augustus-gene-0.27, g5245, snap_masked-scaffold01251-abinit-gene-0.19, g42171, g76286, g6615, maker-scaffold00403-augustus-gene-1.6, maker-scaffold00487-augustus-gene-0.34, augustus_masked-scaffold04071-abinit-gene-0.9, g68196, g20654, g38054, g14567, augustus_masked-scaffold00073-abinit-gene-1.13, g3591, maker-scaffold18381-snap-gene-0.8, g33306, maker-scaffold18424-augustus-gene-0.5,
g47634, maker-scaffold02022-augustus-gene-0.19, g24727, maker-scaffold38839-augustus-gene-0.2, g74448, augustus_masked-scaffold01748-abinit-gene-0.1, g8783, maker-scaffold00654-snap-gene-0.48, g57214, maker-scaffold04224-snap-gene-0.24, g50702, maker-scaffold00199-augustus-gene-1.21, g19644, g45960, g79205, maker-scaffold02441-snap-gene-0.18
